Organism: Brachypodium distachyon
Source: MapMan bin assignment (PLAZA 5.0)

Genes assigned to this bin (4):
LOC100832243, LOC100826085, LOC100831369, LOC100845854

MapMan bin: Chromatin organisation > post-translational histone modification > histone deacetylation > HD1 histone deacetylase family > class-II histone deacetylase
Identifier: 12.3.2.1.2
Parent bin: Chromatin organisation > post-translational histone modification > histone deacetylation > HD1 histone deacetylase family
